One subsystem of EMBL GEMs Algoriphagus marinus am2, a genome-scale metabolic model of Algoriphagus marinus am2: 12 reactions and 17 genes.
The model file names no subsystems; reactions are grouped by the subsystem or pathway that their identifiers have in BiGG, VMH, KEGG or MetaCyc, so a group may be only a fragment of its pathway.

- L-Aspartate + ATP <=> 4-Phospho-L-aspartate + ADP in the cytosol. Aspartate kinase (EC 2.7.2.4), encoded by WP_075350152.1 or WP_075351800.1.
- L-Aspartate 4-semialdehyde + NADP+ + Phosphate <=> 4-Phospho-L-aspartate + H+ + NADPH in the cytosol. Aspartate-semialdehyde dehydrogenase (EC 1.2.1.11), encoded by WP_075349126.1.
- L-Allo-threonine + NADP+ <=> L-2-Amino-3-oxobutanoate + H+ + NADPH in the cytosol. L-allo-threonine dehydrogenase (EC 1.1.1.381), encoded by WP_075350282.1.
- L-Homoserine + NADP+ <=> L-Aspartate 4-semialdehyde + H+ + NADPH in the cytosol. Homoserine dehydrogenase (NADPH) (EC 1.1.1.3), encoded by WP_075351800.1.
- L-Aspartate 4-semialdehyde + Pyruvate => 2,3-Dihydrodipicolinate + H+ + 2 H2O in the cytosol. Dihydrodipicolinate synthase, encoded by WP_075350337.1 or WP_075352000.1.
- 2,3-Dihydrodipicolinate + H+ + NADPH => NADP+ + 2,3,4,5-Tetrahydrodipicolinate in the cytosol. Dihydrodipicolinate reductase (NADPH) (EC 1.3.1.26), encoded by WP_075349566.1.
- H2O + Succinyl-CoA + 2,3,4,5-Tetrahydrodipicolinate => CoA + N-Succinyl-2-L-amino-6-oxoheptanedioate in the cytosol. Tetrahydrodipicolinate succinylase (EC 2.3.1.117), encoded by WP_075350566.1 or WP_075352617.1 or WP_075352655.1.
- 2-Oxoglutarate + N-Succinyl-LL-2,6-diaminoheptanedioate <=> L-Glutamate + N-Succinyl-2-L-amino-6-oxoheptanedioate in the cytosol. Succinyldiaminopimelate transaminase (EC 2.6.1.17), encoded by WP_075351505.1.
- H2O + N-Succinyl-LL-2,6-diaminoheptanedioate => LL-2,6-Diaminoheptanedioate + Succinate in the cytosol. Succinyl-diaminopimelate desuccinylase (EC 3.5.1.18), encoded by WP_075349164.1 or WP_075351295.1.
- LL-2,6-Diaminoheptanedioate <=> Meso-2,6-Diaminoheptanedioate in the cytosol. Diaminopimelate epimerase (EC 5.1.1.7), encoded by WP_075348756.1.
- Meso-2,6-Diaminoheptanedioate + H+ => CO2 + L-Lysine in the cytosol. Diaminopimelate decarboxylase (EC 4.1.1.20), encoded by WP_075349952.1 or WP_075350459.1.
- H2O + O-Phospho-L-homoserine => Phosphate + L-Threonine in the cytosol. Threonine synthase (EC 4.2.3.1), encoded by WP_075351798.1.

Subsystem: Threonine and Lysine Metabolism